Oxylipin biosynthesis in Aquilegia coerulea

Class: Lipid metabolism. Proteins placed by automatic annotation (unreviewed entries).

Other members. Genes: AQUCO_05400075v1 (A0A2G5CHF6), AQUCO_02000491v1 (A0A2G5DHR7), AQUCO_01700448v1 (A0A2G5DMY7), AQUCO_01100255v1 (A0A2G5E697), AQUCO_01100325v1 (A0A2G5E6R4), AQUCO_00900186v1 (A0A2G5ECD3), AQUCO_00900187v1 (A0A2G5ECE1), AQUCO_00900190v1 (A0A2G5ECE4), AQUCO_00900189v1 (A0A2G5ECE6), AQUCO_00900188v1 (A0A2G5ECJ8)
